# Protein biosynthesis > organelle machinery > plastidial ribosome > large ribosomal subunit proteome > component psPSRP5

Organism: Lonicera japonica
Source: MapMan bin assignment (PLAZA 5.0)

Genes assigned to this bin (1):
- Lj1C23T21

Identifier: 17.7.2.1.32
Parent bin: Protein biosynthesis > organelle machinery > plastidial ribosome > large ribosomal subunit proteome
